Tetrahydrofolate interconversion in Cochlearius cochlearius

Class: One-carbon metabolism. Proteins placed by automatic annotation (unreviewed entries).

Member: glycine hydroxymethyltransferase (EC 2.1.2.1). Genes: Shmt1 (COCCOC_R04359, A0A7K8PF12)
  (6R)-5,10-methylene-5,6,7,8-tetrahydrofolate + glycine + H2O = (6S)-5,6,7,8-tetrahydrofolate + L-serine [RHEA:15481]
Member: methylenetetrahydrofolate reductase (NADPH) (EC 1.5.1.53); methylenetetrahydrofolate reductase [NAD(P)H] (EC 1.5.1.20). Genes: Mthfr (COCCOC_R07797, A0A7K8PLP3)
  (6S)-5-methyl-5,6,7,8-tetrahydrofolate + NADP(+) = (6R)-5,10-methylene-5,6,7,8-tetrahydrofolate + NADPH + H(+) [RHEA:19817]
Member: methenyltetrahydrofolate cyclohydrolase (EC 3.5.4.9); formate--tetrahydrofolate ligase (EC 6.3.4.3). Genes: Mthfd1 (COCCOC_R01245, A0A7K8PTA7)
  (6R)-5,10-methenyltetrahydrofolate + H2O = (6R)-10-formyltetrahydrofolate + H(+) [RHEA:23700]
  (6S)-5,6,7,8-tetrahydrofolate + formate + ATP = (6R)-10-formyltetrahydrofolate + ADP + phosphate [RHEA:20221]
Other members. Genes: Mthfd1l (COCCOC_R13816, A0A7K8P5K9), Shmt2 (COCCOC_R12695, A0A7K8PW30)
